Organism: Marchantia polymorpha
Source: MapMan bin assignment (PLAZA 5.0)

Genes assigned to this bin (1):
- Mapoly0048s0025

MapMan bin: Cell cycle organisation > organelle division > plastid division > FtsZ prokaryotic-tubulin filaments > component FtsZ2
Identifier: 13.6.1.1.2
Parent bin: Cell cycle organisation > organelle division > plastid division > FtsZ prokaryotic-tubulin filaments
